# Protein biosynthesis > ribosome biogenesis > large ribosomal subunit (LSU) > LSU processome > pre-60S ribosomal subunit nuclear export > export factor (Bud20)

Organism: Actinidia chinensis
Source: MapMan bin assignment (PLAZA 5.0)

Genes assigned to this bin (1):
- Actinidia08770

Identifier: 17.1.2.2.2.3
Parent bin: Protein biosynthesis > ribosome biogenesis > large ribosomal subunit (LSU) > LSU processome > pre-60S ribosomal subunit nuclear export
